Organism: Rattus norvegicus (translated from human by orthology)

Regulation collected from pathway and interaction resources:
Signalling regulators without a cited paper, each activates [this gene product]: A6JVX0 [KEGG]
Signalling regulators without a cited paper, each activates (majority of sources) or inhibits [this gene product]: A6KJL6 [Cui2007, KEGG, Wang]
E2f4 regulates transcription of [this gene product] [HTRIdb; PMID 17531812]
Binding partners, no direction known: A6HQV2 [KEGG]; A6IAK8 [KEGG]; A6K9B6 [KEGG]

Target: A0A0G2JST0
Identifier: A0A0G2JST0